ADP-L-glycero-beta-D-manno-heptose biosynthesis in Methylogaea oryzae

Class: Nucleotide-sugar biosynthesis. Proteins placed by automatic annotation (unreviewed entries).

Sub-pathway: ADP-L-glycero-beta-D-manno-heptose from D-glycero-beta-D-manno-heptose 7-phosphate
Step 3 of 4: D-glycero-beta-D-manno-heptose 1-phosphate adenylyltransferase (EC 2.7.7.70); D-glycero-beta-D-manno-heptose-7-phosphate kinase (EC 2.7.1.167). Genes: hldE (MoryE10_25790, A0A8D4VQ26)
  D-glycero-beta-D-manno-heptose 1-phosphate + ATP + H(+) = ADP-D-glycero-beta-D-manno-heptose + diphosphate [RHEA:27465]
  D-glycero-beta-D-manno-heptose 7-phosphate + ATP = D-glycero-beta-D-manno-heptose 1,7-bisphosphate + ADP + H(+) [RHEA:27473]
Step 4 of 4: ADP-glyceromanno-heptose 6-epimerase (EC 5.1.3.20). Genes: hldD (MoryE10_08490, A0A8D5AGC3)
  ADP-D-glycero-beta-D-manno-heptose = ADP-L-glycero-beta-D-manno-heptose [RHEA:17577]
